L-methionine biosynthesis via de novo pathway in Tessaracoccus antarcticus

Class: Amino-acid biosynthesis. Proteins placed by automatic annotation (unreviewed entries).

Sub-pathway: L-homoserine from L-aspartate
Step 1 of 3: aspartate kinase (EC 2.7.2.4). Genes: EAX62_04980 (A0A3M0GAA7)
  L-aspartate + ATP = 4-phospho-L-aspartate + ADP [RHEA:23776]
Step 2 of 3: aspartate-semialdehyde dehydrogenase (EC 1.2.1.11). Genes: asd (EAX62_00205, A0A3M0G8B0)
  L-aspartate 4-semialdehyde + phosphate + NADP(+) = 4-phospho-L-aspartate + NADPH + H(+) [RHEA:24284]
Step 3 of 3: homoserine dehydrogenase (EC 1.1.1.3). Genes: EAX62_12070 (A0A3M0GBD7)
  L-homoserine + NAD(+) = L-aspartate 4-semialdehyde + NADH + H(+) [RHEA:15757]
  L-homoserine + NADP(+) = L-aspartate 4-semialdehyde + NADPH + H(+) [RHEA:15761]

Sub-pathway: L-methionine from L-homocysteine (MetE route)
Step 1 of 1: 5-methyltetrahydropteroyltriglutamate--homocysteine S-methyltransferase (EC 2.1.1.14). Genes: metE (EAX62_01125, A0A3M0G8D6)
  5-methyltetrahydropteroyltri-L-glutamate + L-homocysteine = tetrahydropteroyltri-L-glutamate + L-methionine [RHEA:21196]

Sub-pathway: L-methionine from L-homocysteine (MetH route)
Step 1 of 1: methionine synthase (EC 2.1.1.13). Genes: metH (EAX62_11350, A0A3M0GP05)
  (6S)-5-methyl-5,6,7,8-tetrahydrofolate + L-homocysteine = (6S)-5,6,7,8-tetrahydrofolate + L-methionine [RHEA:11172]

Sub-pathway: O-succinyl-L-homoserine from L-homoserine
Step 1 of 1: homoserine O-succinyltransferase (EC 2.3.1.46). Genes: metXS (EAX62_10685, A0A3M0GCF1)
  L-homoserine + succinyl-CoA = O-succinyl-L-homoserine + CoA [RHEA:22008]
